Pathway: Sulfur metabolism - Gluconobacter albidus
KEGG pathway gal00920
Organism: Gluconobacter albidus (Prokaryotes > Bacteria > Alphaproteobacteria > Gluconobacter)
Genes are placed on KEGG's reference pathway by orthology. The organism may not use every step.
Class: Metabolism > Energy metabolism

Sulfur is an essential element for life and the metabolism of organic sulfur compounds plays an important role in the global sulfur cycle. Sulfur occurs in various oxidation states ranging from +6 in sulfate to -2 in sulfide (H2S). Sulfate reduction can occur in both an energy consuming assimilatory pathway and an energy producing dissimilatory pathway. The assimilatory pathway, which is found in a wide range of organisms, produces reduced sulfur compounds for the biosynthesis of S-containing amino acids and does not lead to direct excretion of sulfide. In the dissimilatory pathway, which is restricted to obligatory anaerobic bacterial and archaeal lineages, sulfate (or sulfur) is the terminal electron acceptor of the respiratory chain producing large quantities of inorganic sulfide. Both pathways start from the activation of sulfate by reaction with ATP to form adenylyl sulfate (APS). In the assimilatory pathway APS is converted to 3'-phosphoadenylyl sulfate (PAPS) and then reduced to sulfite, and sulfite is further reduced to sulfide by the assimilatory sulfite reductase. In the dissimilatory pathway APS is directly reduced to sulfite, and sulfite is further reduced to sulfide by the dissimilatory sulfite reductase. The capacity for oxidation of sulfur is quite widespread among bacteria and archaea, comprising phototrophs and chemolithoautotrophs. The SOX (sulfur-oxidation) system is a well-known sulfur oxidation pathway and is found in both photosynthetic and non-photosynthetic sulfur-oxidizing bacteria. Green sulfur bacteria and purple sulfur bacteria carry out anoxygenic photosynthesis with reduced sulfur compounds such as sulfide and elemental sulfur, as well as thiosulfate (in some species with the SOX system), as the electron donor for photoautotrophic growth. In some chemolithoautotrophic sulfur oxidizers (such as Thiobacillus denitrificans), it has been suggested that dissimilatory sulfur reduction enzymes operate in the reverse direction, forming a sulfur oxidation pathway from sulfite to APS and then to sulfate.

## Cysteine biosynthesis, serine => cysteine (module M00021, complete in this genome)
1) L-Serine => O-Acetyl-L-serine. L-Serine + Acetyl-CoA <=> O-Acetyl-L-serine + CoA (R00586, EC 2.3.1.30). Catalysed by serine O-acetyltransferase: cysE (A0U94_11235).
2) O-Acetyl-L-serine + Hydrogen sulfide => L-Cysteine. O-Acetyl-L-serine + Hydrogen sulfide <=> L-Cysteine + Acetate (R00897, EC 2.5.1.47). Catalysed by cysteine synthase: A0U94_00915, A0U94_02135.

## Assimilatory sulfate reduction, sulfate => H2S (module M00176, partly present)
1) Sulfate <=> Adenylyl sulfate. ATP + Sulfate <=> Diphosphate + Adenylyl sulfate (R00529, EC 2.7.7.4). Catalysed by bifunctional enzyme CysN/CysC: A0U94_12170; sulfate adenylyltransferase subunit 2: A0U94_12175.
2) Adenylyl sulfate => 3'-Phosphoadenylyl sulfate. ATP + Adenylyl sulfate <=> ADP + 3'-Phosphoadenylyl sulfate (R00509, EC 2.7.1.25). Catalysed by bifunctional enzyme CysN/CysC: A0U94_12170.
3) 3'-Phosphoadenylyl sulfate => Sulfite. Thioredoxin + 3'-Phosphoadenylyl sulfate <=> Thioredoxin disulfide + Sulfite + Adenosine 3',5'-bisphosphate (R02021, EC 1.8.4.8). Catalysed by phosphoadenosine phosphosulfate reductase: A0U94_12180.
4) Sulfite <=> Hydrogen sulfide. Hydrogen sulfide + 3 NADP+ + 3 H2O <=> Sulfite + 3 NADPH + 3 H+ (R00858, EC 1.8.1.2). Catalysed by sulfite reductase (NADPH) hemoprotein beta-component: A0U94_13535.

## Further reactions
  3'-Phosphoadenylyl sulfate => Adenylyl sulfate. 3'-Phosphoadenylyl sulfate + H2O <=> Adenylyl sulfate + Orthophosphate (R00508, EC 3.1.3.7). Catalysed by 3'(2'), 5'-bisphosphate nucleotidase: A0U94_08560.
  O-Succinyl-L-homoserine + Hydrogen sulfide => Succinate + L-Homocysteine. O-Succinyl-L-homoserine + Hydrogen sulfide <=> L-Homocysteine + Succinate (R01288, EC 2.5.1.-). Catalysed by O-succinylhomoserine sulfhydrylase: A0U94_02435.
  Hydrogen sulfide => Polysulfide. n Hydrogen sulfide + n Quinone <=> Polysulfide + n Hydroquinone (R10152, EC 1.8.5.4). Catalysed by sulfide:quinone oxidoreductase: A0U94_01310, A0U94_12260.
  Thiosulfate => Sulfite. Thiosulfate + Cyanide ion <=> Sulfite + Thiocyanate (R01931, EC 2.8.1.1). Catalysed by thiosulfate/3-mercaptopyruvate sulfurtransferase: A0U94_07335.
  L-Homoserine => O-Succinyl-L-homoserine. Succinyl-CoA + L-Homoserine <=> CoA + O-Succinyl-L-homoserine (R01777, EC 2.3.1.46). Catalysed by homoserine O-acetyltransferase/O-succinyltransferase: metX (A0U94_08145).
  Alkanesulfonate => Sulfite. Alkanesulfonate + Reduced FMN + Oxygen <=> Aldehyde + FMN + Sulfite + H2O (R07210, EC 1.14.14.5). Catalysed by alkanesulfonate monooxygenase: A0U94_05740.
  Methanesulfonic acid => Sulfite. Methanesulfonic acid + Reduced FMN + Oxygen <=> FMN + Sulfite + H2O + Formaldehyde (R10206, EC 1.14.14.34, 1.14.14.5). Catalysed by alkanesulfonate monooxygenase: A0U94_05740.

## Other genes on the map
  A0U94_09940: sulfate transporter subunit [K23163]
  A0U94_09945: sulfate/thiosulfate transporter subunit [K02046]
  A0U94_09950: sulfate ABC transporter permease subunit CysW [K02047]
  A0U94_09955: sulfate ABC transporter ATP-binding protein [K02045; EC 7.3.2.3]
  A0U94_05705: alkanesulfonate ABC transporter substrate-binding protein [K15553]
  A0U94_05720: ABC transporter substrate-binding protein [K15553]
  A0U94_05765: ABC transporter permease [K15554]
  A0U94_05715: ABC transporter permease [K15554]
  A0U94_05770: sulfonate ABC transporter ATP-binding protein [K15555; EC 7.6.2.14]
  A0U94_05710: ABC transporter [K15555; EC 7.6.2.14]

## Modules complete in this genome
  Cysteine biosynthesis, serine => cysteine (M00021)
